Pathway: Efferocytosis - Mariluticola halotolerans
KEGG pathway mhar04148
Organism: Mariluticola halotolerans (Prokaryotes > Bacteria > Alphaproteobacteria > Mariluticola)
Derived from the reference map by orthology, which does not show that the pathway is active here.
Class: Cellular Processes > Transport and catabolism

Genes
rocF (L1P08_15295): arginase [K01476; EC 3.5.3.1]
L1P08_04560: type III PLP-dependent enzyme [K01581; EC 4.1.1.17]
petA (L1P08_00010): ubiquinol-cytochrome c reductase iron-sulfur subunit [K00411; EC 7.1.1.8]
